L-serine biosynthesis in Massariosphaeria phaeospora

Class: Amino-acid biosynthesis. Proteins placed by automatic annotation (unreviewed entries).

Sub-pathway: L-serine from 3-phospho-D-glycerate
Step 1 of 3: phosphoglycerate dehydrogenase (EC 1.1.1.95). Genes: BDV95DRAFT_496569 (A0A7C8MA05)
  (2R)-3-phosphoglycerate + NAD(+) = 3-phosphooxypyruvate + NADH + H(+) [RHEA:12641]
Step 2 of 3: phosphoserine transaminase (EC 2.6.1.52). Genes: BDV95DRAFT_480577 (A0A7C8IFR3)
  O-phospho-L-serine + 2-oxoglutarate = 3-phosphooxypyruvate + L-glutamate [RHEA:14329]
  4-(phosphooxy)-L-threonine + 2-oxoglutarate = (R)-3-hydroxy-2-oxo-4-phosphooxybutanoate + L-glutamate [RHEA:16573]

Not placed at a step:
Other members. Genes: BDV95DRAFT_484917 (A0A7C8MKF6)
